A KEGG organism pathway
Organism: Cryptococcus decagattii (Eukaryotes > Fungi > Basidiomycetes > Tremellomycetes)
Derived from the reference map by orthology, which does not show that the pathway is active here.

Genes:
* IAS62_001555 (89988330): serine palmitoyltransferase [K00654; EC 2.3.1.50]
* IAS62_001690 (89988464): serine palmitoyltransferase [K00654; EC 2.3.1.50]
* IAS62_005535 (89992305): ceramide glucosyltransferase [K00720; EC 2.4.1.80]
* IAS62_005788 (89992557): serine/threonine-protein phosphatase 2A regulatory subunit A [K03456]
* IAS62_004042 (89990814): serine/threonine-protein phosphatase 2A regulatory subunit B [K04354]
* IAS62_004370 (89991142): serine/threonine-protein phosphatase 2A catalytic subunit [K04382; EC 3.1.3.16]
* IAS62_005421 (89992191): 3-dehydrosphinganine reductase [K04708; EC 1.1.1.102]
* IAS62_005479 (89992249): serine/threonine-protein phosphatase 2A regulatory subunit B' [K11584]

The pathway described above: Cornified envelope formation - Cryptococcus decagattii
KEGG pathway cdec04382
Class: Organismal Systems > Development and regeneration
